A KEGG organism pathway
Organism: Rhodobacter xanthinilyticus (Prokaryotes > Bacteria > Alphaproteobacteria > Rhodobacter)
The steps and any description are KEGG's general ones. This genome's genes are matched to them by orthology.

Reaction sequence 1 (genes listed for only part of it):
(1) UDP-N-acetyl-alpha-D-glucosamine => UDP-3-O-(3-hydroxytetradecanoyl)-N-acetylglucosamine. (3R)-3-Hydroxytetradecanoyl-[acyl-carrier protein] + UDP-N-acetyl-alpha-D-glucosamine <=> Acyl-carrier protein + UDP-3-O-(3-hydroxytetradecanoyl)-N-acetylglucosamine (R04567, EC 2.3.1.129). Catalysed by UDP-N-acetylglucosamine acyltransferase: LPB142_08930.
(2) UDP-3-O-(3-hydroxytetradecanoyl)-N-acetylglucosamine => UDP-3-O-(3-hydroxytetradecanoyl)-D-glucosamine. UDP-3-O-(3-hydroxytetradecanoyl)-N-acetylglucosamine + H2O <=> UDP-3-O-(3-hydroxytetradecanoyl)-D-glucosamine + Acetate (R04587, EC 3.5.1.108). Catalysed by UDP-3-O-[3-hydroxymyristoyl] N-acetylglucosamine deacetylase: LPB142_11070.
(3) UDP-3-O-(3-hydroxytetradecanoyl)-D-glucosamine => UDP-2,3-bis(3-hydroxytetradecanoyl)glucosamine. UDP-3-O-(3-hydroxytetradecanoyl)-D-glucosamine + (3R)-3-Hydroxytetradecanoyl-[acyl-carrier protein] <=> UDP-2,3-bis(3-hydroxytetradecanoyl)glucosamine + Acyl-carrier protein (R04550, EC 2.3.1.191). Catalysed by UDP-3-O-[3-hydroxymyristoyl] glucosamine N-acyltransferase: LPB142_08795.
(4) UDP-2,3-bis(3-hydroxytetradecanoyl)glucosamine => Lipid X. UDP-2,3-bis(3-hydroxytetradecanoyl)glucosamine + H2O <=> UMP + Lipid X (R04549, EC 3.6.1.54). Catalysed by UDP-2,3-diacylglucosamine hydrolase: LPB142_08935.
(5) UDP-2,3-bis(3-hydroxytetradecanoyl)glucosamine + Lipid X => Lipid A disaccharide. UDP-2,3-bis(3-hydroxytetradecanoyl)glucosamine + Lipid X <=> UDP + Lipid A disaccharide (R04606, EC 2.4.1.182). Catalysed by lipid-A-disaccharide synthase: LPB142_08940.
(6) Lipid A disaccharide => 2,3,2'3'-Tetrakis(3-hydroxytetradecanoyl)-D-glucosaminyl-1,6-beta-D-glucosamine 1,4'-bisphosphate. ATP + Lipid A disaccharide <=> ADP + 2,3,2'3'-Tetrakis(3-hydroxytetradecanoyl)-D-glucosaminyl-1,6-beta-D-glucosamine 1,4'-bisphosphate (R04657, EC 2.7.1.130). Catalysed by tetraacyldisaccharide 4'-kinase: LPB142_01765.
(7) 2,3,2'3'-Tetrakis(3-hydroxytetradecanoyl)-D-glucosaminyl-1,6-beta-D-glucosamine 1,4'-bisphosphate => 3-Deoxy-D-manno-octulosonyl-lipid IV(A). 2,3,2'3'-Tetrakis(3-hydroxytetradecanoyl)-D-glucosaminyl-1,6-beta-D-glucosamine 1,4'-bisphosphate + CMP-3-deoxy-D-manno-octulosonate <=> 3-Deoxy-D-manno-octulosonyl-lipid IV(A) + CMP (R04658, EC 2.4.99.12). Catalysed by 3-deoxy-D-manno-octulosonic-acid transferase: LPB142_01770, LPB142_03625.
(8) 3-Deoxy-D-manno-octulosonyl-lipid IV(A) => KDO2-lipid IVA. 3-Deoxy-D-manno-octulosonyl-lipid IV(A) + CMP-3-deoxy-D-manno-octulosonate <=> KDO2-lipid IVA + CMP (R05074, EC 2.4.99.13). Catalysed by 3-deoxy-D-manno-octulosonic-acid transferase: LPB142_01770, LPB142_03625.
(9) KDO2-lipid IVA => Lauroyl-KDO2-lipid IV(A). Dodecanoyl-[acyl-carrier protein] + KDO2-lipid IVA <=> Lauroyl-KDO2-lipid IV(A) + Acyl-carrier protein (R05146, EC 2.3.1.241). Catalysed by Kdo2-lipid IVA lauroyltransferase/acyltransferase: LPB142_10455.
(10) Lauroyl-KDO2-lipid IV(A) => KDO2-lipid A. Reaction R05075. No gene is listed for this step.

Further reactions:
  Octadecanoyl-[acyl-carrier protein] + H. pylori KDO2-lipid IVA <=> Stearoyl-KDO2-lipid IVA + Acyl-carrier protein (R12193, EC 2.3.1.-). Catalysed by Kdo2-lipid IVA lauroyltransferase/acyltransferase: LPB142_10455.
  3-Deoxy-D-manno-octulosonyl-lipid IV(A) + CMP-3-deoxy-D-manno-octulosonate <=> Di[3-deoxy-D-manno-octulosonyl]-lipid IV(A) + CMP (R06285, EC 2.4.99.13). Catalysed by 3-deoxy-D-manno-octulosonic-acid transferase: LPB142_01770, LPB142_03625.

Compounds on the reference map, across all species:
UDP-N-acetyl-alpha-D-glucosamine; D-Ribulose 5-phosphate; Acyl-carrier protein; D-Arabinose 5-phosphate; 3-Deoxy-D-manno-octulosonate; Octadecanoyl-[acyl-carrier protein]; CMP-3-deoxy-D-manno-octulosonate; 3-Deoxy-D-manno-octulosonate 8-phosphate; UDP-2,3-bis(3-hydroxytetradecanoyl)glucosamine; UDP-3-O-(3-hydroxytetradecanoyl)-N-acetylglucosamine; Lipid X; 2,3,2'3'-Tetrakis(3-hydroxytetradecanoyl)-D-glucosaminyl-1,6-beta-D-glucosamine 1,4'-bisphosphate; Lipid A disaccharide; Dodecanoyl-[acyl-carrier protein]; Sedoheptulose 7-phosphate; Tetradecanoyl-[acp]; UDP-3-O-(3-hydroxytetradecanoyl)-D-glucosamine; 3-Deoxy-D-manno-octulosonyl-lipid IV(A); KDO2-lipid IVA; KDO2-lipid A; Lauroyl-KDO2-lipid IV(A); ADP-D-glycero-beta-D-manno-heptose; ADP-L-glycero-beta-D-manno-heptose; D-glycero-beta-D-manno-Heptose 7-phosphate; D-glycero-beta-D-manno-Heptose 1-phosphate; D-glycero-beta-D-manno-Heptose 1,7-bisphosphate; 4-O-Phospho-alpha-Kdo-(2->6)-lipid IVA; D-glycero-alpha-D-manno-Heptose 7-phosphate; D-glycero-alpha-D-manno-Heptose 1,7-bisphosphate; D-glycero-alpha-D-manno-Heptose 1-phosphate; GDP-D-glycero-alpha-D-manno-heptose; Lipid IIA; alpha-Kdo-(2->4)-alpha-Kdo-(2->6)-[4-P-L-Ara4N]-lipid A; (9Z)-Hexadec-9-enoyl-KDO2-lipid IV(A); KDO2-lipid A 1-diphosphate; PEtN-KDO2-lipid A; KDO2-lipid A 1-(2-aminoethyl diphosphate); KDO2-lipid A 1,4'-bis(2-aminoethyl diphosphate); Lipid IVB; Deacyl-lipid IVB; Deacyl-lipid IVA; H. pylori KDO2-lipid A; Palmitoleoyl-myristoyl-KDO2-lipid A; 3'-O-Deacylated KDO2-lipid A; C16-KDO2-lipid A; 1-Dephospho-KDO2-lipid A; 1-PEtN-KDO2-lipid A; 1-PEtN-KDO-lipid A; 4'-Dephosphorylated 1-PEtN-KDO-lipid A; H. pylori KDO-lipid A; Stearoyl-KDO2-lipid IVA; Lipid IIB; (S)-2-Hydroxymyristate-modified lipid A; H. pylori KDO2-lipid IVA

The pathway described above: Lipopolysaccharide biosynthesis - Rhodobacter xanthinilyticus
KEGG pathway rhp00540
Class: Metabolism > Glycan biosynthesis and metabolism

Lipopolysaccharide (LPS) is the major component of the outer membrane of Gram-negative bacteria consisting of three domains: a hydrophobic anchor called lipid A, a non-repeating core oligosaccharide (OS) and a repetitive glycan polymer called O-antigen or O-polysaccharide (O-PS). The enzymes for the biosynthesis of lipid A are well conserved among Gram-negative bacterial species. The core OS connecting lipid A with O-antigen is divided into inner and outer parts. Five core types, K-12 and R1-R4, are identified in Escherichia coli, with the common inner part composed of Kdo (ketodeoxyoctulosonic acid) and Hep (heptose) residues and the outer part made of various sugar residues. O-antigen is the most variable part used for serotyping of pathogenic Escherichia coli, where about 170 types are known. All three domains are involved in toxicity, pathogenicity, antimicrobial resistance and other activities.

Related pathways:
  Pentose phosphate pathway; Amino sugar and nucleotide sugar metabolism
